Myo-inositol biosynthesis in Elsinoe ampelina

Class: Polyol metabolism. Proteins placed by automatic annotation (unreviewed entries).

Sub-pathway: myo-inositol from D-glucose 6-phosphate
Step 1 of 2: inositol-3-phosphate synthase (EC 5.5.1.4). Genes: BDZ85DRAFT_20863 (A0A6A6G517)
  D-glucose 6-phosphate = 1D-myo-inositol 3-phosphate [RHEA:10716]
Step 2 of 2: inositol-phosphate phosphatase (EC 3.1.3.25). Genes: BDZ85DRAFT_235901 (A0A6A6GDY1), BDZ85DRAFT_258849 (A0A6A6GG50)
  a myo-inositol phosphate + H2O = myo-inositol + phosphate [RHEA:24056]
